1853130.6 (emmamglass/ProbioticsAndWomensHealth): Steroid biosynthesis
Organism: Pseudomonas silesiensis
4 reactions and 2 genes.
The model file names no subsystems; reactions are grouped by the subsystem or pathway that their identifiers have in BiGG, VMH, KEGG or MetaCyc, so a group may be only a fragment of its pathway.
Identifiers like hch:HCH_01597 are KEGG genes, often of other species, which seem to stand in for this genome's matching genes.

- Episterol + NADP ⇌ 5-Dehydroepisterol + NADPH + H+ in the cytosol. 5alpha-cholest-7-en-3beta-ol, NAD(P)H:oxygen 5-oxidoreductase (EC 1.14.21.6), encoded by hch:HCH_01597 or stax:MC45_14775.
- Episterol ⇌ 2 H+ + 5-Dehydroepisterol in the cytosol. R07491 (EC 1.14.21.6, 1.3.3.-), encoded by hch:HCH_01597 or stax:MC45_14775.
- delta7-Avenasterol ⇌ 5-Dehydroavenasterol + 2 H+ in the cytosol. rxn07317 (EC 1.14.21.6), encoded by hch:HCH_01597 or stax:MC45_14775.
- Lathosterol + NADPH + O2 + H+ → Provitamin D3 + 2 H2O + NADP in the cytosol. Delta7-Sterol-C5(6)-Desaturase (EC 1.14.21.6), encoded by hch:HCH_01597 or stax:MC45_14775.